Organism: Trochodendron aralioides
Source: MapMan bin assignment (PLAZA 5.0)

Enzyme MurC (1):
TAR629G1446

Enzyme MurD (1):
TAR369G0905

Enzyme MurE (1):
TAR375G0921

D-alanine:D-alanine ligase (3):
TAR636G3369, TAR623G1464, TAR381G1729

MapMan bin: Cell cycle organisation > organelle division > plastid division > peptidoglycan system > UDP-N-acetylmuramic acid pentapeptide formation
Identifier: 13.6.1.8.2
Parent bin: Cell cycle organisation > organelle division > plastid division > peptidoglycan system
Child terms with annotated genes: Cell cycle organisation > organelle division > plastid division > peptidoglycan system > UDP-N-acetylmuramic acid pentapeptide formation > enzyme MurC (1); Cell cycle organisation > organelle division > plastid division > peptidoglycan system > UDP-N-acetylmuramic acid pentapeptide formation > enzyme MurD (1); Cell cycle organisation > organelle division > plastid division > peptidoglycan system > UDP-N-acetylmuramic acid pentapeptide formation > enzyme MurE (1); Cell cycle organisation > organelle division > plastid division > peptidoglycan system > UDP-N-acetylmuramic acid pentapeptide formation > D-alanine:D-alanine ligase (DDL) (3)
